Pathway: alpha-Linolenic acid metabolism - Streptomyces harbinensis
KEGG pathway shar00592
Organism: Streptomyces harbinensis (Prokaryotes > Bacteria > Actinomycetota > Streptomyces)
Genes are placed on KEGG's reference pathway by orthology. The organism may not use every step.
Only part of this genome's gene assignments is listed here.
Class: Metabolism > Lipid metabolism

Reactions:
  3-Oxo-OPC8-CoA => OPC6-CoA. OPC6-CoA + Acetyl-CoA <=> CoA + 3-Oxo-OPC8-CoA (R07891, EC 2.3.1.16). Catalysed by acetyl-CoA acyltransferase: HUT13_23295.
  3-Oxo-OPC6-CoA => OPC4-CoA. OPC4-CoA + Acetyl-CoA <=> CoA + 3-Oxo-OPC6-CoA (R07895, EC 2.3.1.16). Catalysed by acetyl-CoA acyltransferase: HUT13_23295.
  3-Oxo-OPC4-CoA => (+)-7-Isojasmonic acid CoA. (+)-7-Isojasmonic acid CoA + Acetyl-CoA <=> CoA + 3-Oxo-OPC4-CoA (R07899, EC 2.3.1.16). Catalysed by acetyl-CoA acyltransferase: HUT13_23295.
